Thiamine diphosphate biosynthesis in Streptococcus downei MFe28

Class: Cofactor biosynthesis. Proteins placed by automatic annotation (unreviewed entries).

Member: tRNA uracil 4-sulfurtransferase (EC 2.8.1.4). Genes: thiI (NCTC11391_01533, A0A380JEG9)
  [ThiI sulfur-carrier protein]-S-sulfanyl-L-cysteine + a uridine in tRNA + 2 reduced [2Fe-2S]-[ferredoxin] + ATP + H(+) = [ThiI sulfur-carrier protein]-L-cysteine + a 4-thiouridine in tRNA + 2 oxidized [2Fe-2S]-[ferredoxin] + AMP + diphosphate [RHEA:24176]
  [ThiS sulfur-carrier protein]-C-terminal Gly-Gly-AMP + S-sulfanyl-L-cysteinyl-[cysteine desulfurase] + AH2 = [ThiS sulfur-carrier protein]-C-terminal-Gly-aminoethanethioate + L-cysteinyl-[cysteine desulfurase] + A + AMP + 2 H(+) [RHEA:43340]
